Organism: Marinomonas rhizomae. Proteins placed by automatic annotation (unreviewed entries).

Sub-pathway: (S)-tetrahydrodipicolinate from L-aspartate
Step 1 of 4: aspartate kinase (EC 2.7.2.4). Genes: DFP80_11210 (A0A366J109)
  L-aspartate + ATP = 4-phospho-L-aspartate + ADP [RHEA:23776]
Step 2 of 4: aspartate-semialdehyde dehydrogenase (EC 1.2.1.11). Genes: asd (DFP80_10355, A0A366JE81)
  L-aspartate 4-semialdehyde + phosphate + NADP(+) = 4-phospho-L-aspartate + NADPH + H(+) [RHEA:24284]
Step 3 of 4: 4-hydroxy-tetrahydrodipicolinate synthase (EC 4.3.3.7). Genes: dapA (DFP80_1042, A0A366JCI8), dapA (DFP80_103107, A0A366JCV2)
  L-aspartate 4-semialdehyde + pyruvate = (2S,4S)-4-hydroxy-2,3,4,5-tetrahydrodipicolinate + H2O + H(+) [RHEA:34171]
Step 4 of 4: 4-hydroxy-tetrahydrodipicolinate reductase (EC 1.17.1.8). Genes: dapB (DFP80_108183, A0A366J6C6)
  (S)-2,3,4,5-tetrahydrodipicolinate + NAD(+) + H2O = (2S,4S)-4-hydroxy-2,3,4,5-tetrahydrodipicolinate + NADH + H(+) [RHEA:35323]
  (S)-2,3,4,5-tetrahydrodipicolinate + NADP(+) + H2O = (2S,4S)-4-hydroxy-2,3,4,5-tetrahydrodipicolinate + NADPH + H(+) [RHEA:35331]

Sub-pathway: LL-2,6-diaminopimelate from (S)-tetrahydrodipicolinate (succinylase route)
Step 1 of 3: 2,3,4,5-tetrahydropyridine-2,6-dicarboxylate N-succinyltransferase (EC 2.3.1.117). Genes: dapD (DFP80_109181, A0A366J4B7)
  (S)-2,3,4,5-tetrahydrodipicolinate + succinyl-CoA + H2O = (S)-2-succinylamino-6-oxoheptanedioate + CoA [RHEA:17325]
Step 3 of 3: succinyl-diaminopimelate desuccinylase (EC 3.5.1.18). Genes: dapE (DFP80_109178, A0A366J7G7)
  N-succinyl-(2S,6S)-2,6-diaminopimelate + H2O = (2S,6S)-2,6-diaminopimelate + succinate [RHEA:22608]

Sub-pathway: DL-2,6-diaminopimelate from LL-2,6-diaminopimelate
Step 1 of 1: diaminopimelate epimerase (EC 5.1.1.7). Genes: dapF (DFP80_10844, A0A366J953)
  (2S,6S)-2,6-diaminopimelate = meso-2,6-diaminopimelate [RHEA:15393]

Sub-pathway: L-lysine from DL-2,6-diaminopimelate
Step 1 of 1: diaminopimelate decarboxylase (EC 4.1.1.20). Genes: lysA (DFP80_11190, A0A366J146), lysA (DFP80_10843, A0A366J6A0)
  meso-2,6-diaminopimelate + H(+) = L-lysine + CO2 [RHEA:15101]

Pathway: L-lysine biosynthesis via DAP pathway (amino-acid biosynthesis) in Marinomonas rhizomae.
